Pyrroloquinoline quinone biosynthesis in Acetobacter pomorum

Class: Cofactor biosynthesis. Proteins placed by automatic annotation (unreviewed entries).

Member: pyrroloquinoline-quinone synthase (EC 1.3.3.11). Genes: pqqC (CSR02_14885, A0A2G4R8E4)
  6-(2-amino-2-carboxyethyl)-7,8-dioxo-1,2,3,4,7,8-hexahydroquinoline-2,4-dicarboxylate + 3 O2 = pyrroloquinoline quinone + 2 H2O2 + 2 H2O + H(+) [RHEA:10692]
Member: PqqA peptide cyclase (EC 1.21.98.4). Genes: pqqE (CSR02_14895, A0A2G4R8D1)
  [PQQ precursor protein] + S-adenosyl-L-methionine = E-Y cross-linked-[PQQ precursor protein] + 5'-deoxyadenosine + L-methionine + H(+) [RHEA:56836]
Other members. Genes: pqqA (CSR02_14875, A0A2G4R888), pqqD (CSR02_14890, A0A2G4R891), pqqB (CSR02_14880, A0A2G4R8D6)
